L-leucine biosynthesis in Zymobacter palmae

Class: Amino-acid biosynthesis. Proteins placed by automatic annotation (unreviewed entries).

Sub-pathway: L-leucine from 3-methyl-2-oxobutanoate
Step 1 of 4: 2-isopropylmalate synthase (EC 2.3.3.13). Genes: leuA (ZBT109_1396, A0A348HEV4)
  3-methyl-2-oxobutanoate + acetyl-CoA + H2O = (2S)-2-isopropylmalate + CoA + H(+) [RHEA:21524]
Step 2 of 4: 3-isopropylmalate dehydratase (EC 4.2.1.33). Genes: leuC (ZBT109_1114, A0A348HE23), leuD (ZBT109_1116, A0A348HE25)
  (2R,3S)-3-isopropylmalate = (2S)-2-isopropylmalate [RHEA:32287]
Step 3 of 4: 3-isopropylmalate dehydrogenase (EC 1.1.1.85). Genes: leuB (ZBT109_1117, A0A348HE26)
  (2R,3S)-3-isopropylmalate + NAD(+) = 4-methyl-2-oxopentanoate + CO2 + NADH [RHEA:32271]
Step 4 of 4: branched-chain-amino-acid transaminase (EC 2.6.1.42). Genes: ZBT109_2415 (A0A348HHP4)
  L-leucine + 2-oxoglutarate = 4-methyl-2-oxopentanoate + L-glutamate [RHEA:18321]
  L-isoleucine + 2-oxoglutarate = (S)-3-methyl-2-oxopentanoate + L-glutamate [RHEA:24801]
  L-valine + 2-oxoglutarate = 3-methyl-2-oxobutanoate + L-glutamate [RHEA:24813]
